L-tryptophan biosynthesis in Microbacterium saccharophilum

Class: Amino-acid biosynthesis. Proteins placed by automatic annotation (unreviewed entries).

Sub-pathway: L-tryptophan from chorismate
Step 2 of 5: anthranilate phosphoribosyltransferase (EC 2.4.2.18). Genes: trpD (FVP74_13455, A0A5C8HU73)
  N-(5-phospho-beta-D-ribosyl)anthranilate + diphosphate = 5-phospho-alpha-D-ribose 1-diphosphate + anthranilate [RHEA:11768]
Step 4 of 5: indole-3-glycerol-phosphate synthase (EC 4.1.1.48). Genes: trpC (FVP74_10895, A0A5C8HVT2)
  1-(2-carboxyphenylamino)-1-deoxy-D-ribulose 5-phosphate + H(+) = (1S,2R)-1-C-(indol-3-yl)glycerol 3-phosphate + CO2 + H2O [RHEA:23476]
Step 5 of 5: tryptophan synthase (EC 4.2.1.20). Genes: trpB (FVP74_10890, A0A5C8HVL3), trpA (FVP74_10885, A0A5C8HVY9)
  (1S,2R)-1-C-(indol-3-yl)glycerol 3-phosphate + L-serine = D-glyceraldehyde 3-phosphate + L-tryptophan + H2O [RHEA:10532]
